Organism: Alkalihalobacillus sp. LMS39, genome GCF_022812285.1 (Bacilli); 12 of 12 orthologous groups of one pathway present.

- MetL1, Aspartate kinase (COG0527; EC 2.7.2.4): MM271_RS10605 (WP_243533766.1, 456 aa), MM271_RS16375 (WP_243528250.1, 407 aa), MM271_RS19600 (WP_243529171.1, 408 aa)
  L-aspartate + ATP = 4-phospho-L-aspartate + ADP
- Asd, Aspartate-semialdehyde dehydrogenase (COG0136; EC 1.2.1.11): MM271_RS16380 (WP_243528252.1, 349 aa)
  L-aspartate 4-semialdehyde + phosphate + NADP(+) = 4-phospho-L-aspartate + NADPH + H(+)
- DapA, 4-hydroxy-tetrahydrodipicolinate synthase (COG0329; EC 4.3.3.7): MM271_RS13280 (WP_243527491.1, 295 aa), MM271_RS16370 (WP_243534565.1, 278 aa)
  L-aspartate 4-semialdehyde + pyruvate = (2S,4S)-4-hydroxy-2,3,4,5-tetrahydrodipicolinate + H2O + H(+)
- DapB, 4-hydroxy-tetrahydrodipicolinate reductase (COG0289; EC 1.17.1.8): MM271_RS13765 (WP_243527616.1, 267 aa)
  (1) (S)-2,3,4,5-tetrahydrodipicolinate + NAD(+) + H2O = (2S,4S)-4-hydroxy-2,3,4,5-tetrahydrodipicolinate + NADH + H(+). (2) (S)-2,3,4,5-tetrahydrodipicolinate + NADP(+) + H2O = (2S,4S)-4-hydroxy-2,3,4,5-tetrahydrodipicolinate + NADPH + H(+)
- DapD, Tetrahydrodipicolinate N-succinyltransferase (COG2171; EC 2.3.1.117): MM271_RS17600 (WP_243528595.1, 240 aa)
  (S)-2,3,4,5-tetrahydrodipicolinate + succinyl-CoA + H2O = (S)-2-succinylamino-6-oxoheptanedioate + CoA
- AbgB, N-acetyldiaminopimelate deacetylase (COG1473; EC 3.5.1.47): MM271_RS07820 (WP_243534392.1, 377 aa), MM271_RS13305 (WP_243527499.1, 401 aa), MM271_RS17590 (WP_243528594.1, 377 aa)
  N-acetyl-(2S,6S)-2,6-diaminopimelate + H2O = (2S,6S)-2,6-diaminopimelate + acetate
- DapF, Diaminopimelate epimerase (COG0253; EC 5.1.1.7): MM271_RS21110 (WP_243529495.1, 282 aa)
  (2S,6S)-2,6-diaminopimelate = meso-2,6-diaminopimelate
- LysA, Diaminopimelate decarboxylase (COG0019; EC 4.1.1.20): MM271_RS14450 (WP_243527789.1, 438 aa)
  meso-2,6-diaminopimelate + H(+) = L-lysine + CO2
- ARO8, 2-aminoadipate aminotransferase (COG1167; EC 2.6.1.39): MM271_RS06890 (WP_243532562.1, 466 aa), MM271_RS07525 (WP_243532776.1, 397 aa), MM271_RS09150 (WP_243533310.1, 466 aa), MM271_RS14605 (WP_243527820.1, 483 aa)
  L-2-aminoadipate + 2-oxoglutarate = 2-oxoadipate + L-glutamate
- LysX, LysW-2-aminoadipate ligase (COG0189; EC 6.3.2.43): MM271_RS17270 (WP_243528518.1, 253 aa), MM271_RS20810 (WP_243529422.1, 263 aa), MM271_RS22050 (WP_243529722.1, 481 aa)
  [amino-group carrier protein]-C-terminal-L-glutamate + L-2-aminoadipate + ATP = [amino-group carrier protein]-C-terminal-N-(1,4-dicarboxybutan-1-yl)-L-glutamine + ADP + phosphate + H(+)
- Lys2b, 2-aminoadipate reductase (COG3320; EC 1.2.1.31): MM271_RS05275 (WP_243532050.1, 4697 aa)
  (1) (S)-2-amino-6-oxohexanoate + NADP(+) + H2O = L-2-aminoadipate + NADPH + 2 H(+). (2) (S)-2-amino-6-oxohexanoate + NAD(+) + H2O = L-2-aminoadipate + NADH + 2 H(+)
- Saccharopine reductase, EC 1.5.1.10 (COG1748): MM271_RS04210 (WP_243531628.1, 347 aa), MM271_RS05280 (WP_243532052.1, 363 aa)

Pathway or system: Lysine biosynthesis.
